A KEGG organism pathway
Organism: Thermococcus cleftensis (Prokaryotes > Archaea > Methanobacteriota > Thermococcus)
Genes are placed on KEGG's reference pathway by orthology. The organism may not use every step.

## Reaction sequence 1 (genes listed for only part of it)
(1) D-Glucose 1-phosphate => UDP-glucose. Reaction R00289. No gene is listed for this step.
(2) UDP-glucose => Amylose. UDP-glucose + Amylose <=> UDP + Amylose (R00292, EC 2.4.1.242). Catalysed by glycogen synthase: CL1_0882.
(3) From the substrate of step 1: D-Glucose 1-phosphate => ADP-glucose. Reaction R00948. No gene is listed for this step.
(4) ADP-glucose => Amylose. ADP-glucose + Amylose <=> ADP + Amylose (R02421, EC 2.4.1.242). Catalysed by glycogen synthase: CL1_0882.
(5) Amylose <=> Starch (R02110, EC 2.4.1.18). Catalysed by 1,4-alpha-glucan branching enzyme: CL1_0546.

## Reaction sequence 2
(1) Starch => D-Glucose 1-phosphate. Starch + Orthophosphate <=> Amylose + D-Glucose 1-phosphate (R02111, EC 2.4.1.1). Catalysed by glycogen phosphorylase: CL1_0412; 4-alpha-glucanotransferase: CL1_0972.
(2) D-Glucose 1-phosphate <=> D-Glucose 6-phosphate (R08639, EC 5.4.2.2). Catalysed by phosphomannomutase / phosphoglucomutase: CL1_0467.

## Further reactions
D-Glucose 6-phosphate <=> D-Fructose 6-phosphate (R00771, EC 5.3.1.9). Catalysed by glucose-6-phosphate isomerase, archaeal: CL1_0471.
Starch <=> Dextrin + Maltose (R02112, EC 3.2.1.1, 3.2.1.133). Catalysed by alpha-amylase: CL1_1040; cyclomaltodextrinase / maltogenic alpha-amylase / neopullulanase: CL1_0091, CL1_0884.
Maltose => D-Glucose + Amylose. Amylose + n D-Glucose <=> n Maltose (R05196, EC 2.4.1.25). Catalysed by 4-alpha-glucanotransferase: CL1_0972.
Starch <=> Cyclomaltodextrin (R11260, EC 2.4.1.19). Catalysed by cyclomaltodextrin glucanotransferase: CL1_1275.
Cyclomaltodextrin => Maltodextrin. Cyclomaltodextrin + H2O <=> Maltodextrin (R03122, EC 3.2.1.54). Catalysed by cyclomaltodextrinase / maltogenic alpha-amylase / neopullulanase: CL1_0091, CL1_0884.
Maltodextrin => Maltose. Maltodextrin + H2O <=> Maltose (R11262, EC 3.2.1.1, 3.2.1.133). Catalysed by alpha-amylase: CL1_1040; cyclomaltodextrinase / maltogenic alpha-amylase / neopullulanase: CL1_0091, CL1_0884.

The pathway described above: Starch and sucrose metabolism - Thermococcus cleftensis
KEGG pathway thm00500
Class: Metabolism > Carbohydrate metabolism
